Organism: Cucumis melo

Inferred computationally, by protein orthology, from the curated rice pathway; names of forms and residue numbers follow that pathway's proteins.

Steps in order:

Reaction 1: Activation of E2F:DP complex
Equation: DP:E2F:RBR → DP:E2F + phospho-MELO3C012492.2 (LOC103489529)
Location: nucleoplasm
Catalysed by: Phospho-CDKA:CycD, cyclin-dependent protein serine/threonine kinase activity (EC 2.7.11.22)
Where:
  DP:E2F:RBR = complex of MELO3C019031.2, Homologues of E2F1, LOC103489529
  Homologues of E2F1 = any of MELO3C014514.2, LOC103500930
  DP:E2F = complex of MELO3C019031.2, Homologues of E2F1
  phospho-MELO3C012492.2 (LOC103489529): with phosphorylated residue
  Phospho-CDKA:CycD = complex of CycD, phospho-MELO3C012361.2 (LOC103489404)
  CycD = any of Homologues of CycD2-1, Homologues of CycD3-2, Homologues of CycD4-1
  Homologues of CycD2-1 = any of LOC103503316, MELO3C012023.2
  Homologues of CycD3-2 = any of MELO3C007582.2, MELO3C016786.2, LOC103487865, MELO3C019540.2, LOC103495262
  Homologues of CycD4-1 = any of LOC103484941, LOC103488106
  phospho-MELO3C012361.2 (LOC103489404): with phosphorylated residue

Participating genes (sub-pathways included) (39): LOC103484307, LOC103484379, LOC103484941, LOC103487865, LOC103487905, LOC103488106, LOC103489404, LOC103489529, LOC103490357, LOC103492759, LOC103493371, LOC103494262, LOC103495262, LOC103496703, LOC103497378, LOC103497570, LOC103497710, LOC103500930, LOC103501415, LOC103502828, LOC103503316, LOC103504706, MELO3C002892.2, MELO3C003638.2, MELO3C004448.2, MELO3C006995.2, MELO3C007582.2, MELO3C008530.2, MELO3C009479.2, MELO3C010511.2, MELO3C012023.2, MELO3C014514.2, MELO3C016786.2, MELO3C017228.2, MELO3C019031.2, MELO3C019540.2, MELO3C020815.2, MELO3C022319.2, MELO3C025862.2

Pathway: G1/S transition
Plant Reactome R-CML-9640887

Parent pathway: Mitosis
Contains the pathways:
- Assembly of pre-replication complex (followed by: Activation of pre-replication complex)
- Activation of pre-replication complex